Organism: Macrococcus hajekii. Proteins placed by automatic annotation (unreviewed entries).

Sub-pathway: D-ribulose 5-phosphate from D-glucose 6-phosphate (oxidative stage)
Step 1 of 3: glucose-6-phosphate dehydrogenase (NADP(+)) (EC 1.1.1.49); glucose-6-phosphate dehydrogenase [NAD(P)(+)] (EC 1.1.1.363). Genes: zwf (ERX37_02345, A0A4R6BMJ3)
  D-glucose 6-phosphate + NADP(+) = 6-phospho-D-glucono-1,5-lactone + NADPH + H(+) [RHEA:15841]
Step 3 of 3: phosphogluconate dehydrogenase (NADP(+)-dependent, decarboxylating) (EC 1.1.1.44). Genes: gndA (ERX37_02330, A0A4V3BE70)
  6-phospho-D-gluconate + NADP(+) = D-ribulose 5-phosphate + CO2 + NADPH [RHEA:10116]

Not placed at a step:
Member: transketolase (EC 2.2.1.1). Genes: tkt (ERX37_03115, A0A4R6BMM6)
  D-sedoheptulose 7-phosphate + D-glyceraldehyde 3-phosphate = aldehydo-D-ribose 5-phosphate + D-xylulose 5-phosphate [RHEA:10508]
Member: 1-deoxy-D-xylulose-5-phosphate synthase (EC 2.2.1.7). Genes: dxs (ERX37_02270, A0A4R6BM86)
  D-glyceraldehyde 3-phosphate + pyruvate + H(+) = 1-deoxy-D-xylulose 5-phosphate + CO2 [RHEA:12605]

Pathway: pentose phosphate pathway (carbohydrate degradation) in Macrococcus hajekii.
